7-cyano-7-deazaguanine biosynthesis in Pedobacter miscanthi

Class: Purine metabolism. Proteins placed by automatic annotation (unreviewed entries).

Member: 6-carboxytetrahydropterin synthase (EC 4.1.2.50). Genes: DRW42_25610 (A0A366KLT5)
  7,8-dihydroneopterin 3'-triphosphate + H2O = 6-carboxy-5,6,7,8-tetrahydropterin + triphosphate + acetaldehyde + 2 H(+) [RHEA:27966]
Member: 7-carboxy-7-deazaguanine synthase (EC 4.3.99.3). Genes: queE (DRW42_11420, A0A366L1N7)
  6-carboxy-5,6,7,8-tetrahydropterin + H(+) = 7-carboxy-7-carbaguanine + NH4(+) [RHEA:27974]
